730.57 (emmamglass/Bacterial_Pathogens_GENRE_Database): Pyruvate metabolism
Organism: Pseudactinobacillus ducreyi
8 reactions and 12 genes.
The model file names no subsystems; reactions are grouped by the subsystem or pathway that their identifiers have in BiGG, VMH, KEGG or MetaCyc, so a group may be only a fragment of its pathway.
Identifiers like hdu:HD_0165 are KEGG genes, often of other species, which seem to stand in for this genome's matching genes.

- FAD + L-Malate <=> Oxaloacetate + FADH2 in the cytosol. (S)-Malate:(acceptor) oxidoreductase (EC 1.1.5.4), encoded by hdu:HD_0165.
- Oxaloacetate + H+ => Pyruvate + CO2 in the cytosol. Oxaloacetate Carboxy-Lyase (Pyruvate-Forming) (EC 1.1.1.38, 1.1.1.40, 4.1.1.112), encoded by hdu:HD_0784 or hdu:HD_0783.
- NTP + Pyruvate <=> NDP + Phosphoenolpyruvate + H+ in the cytosol. NTP:pyruvate O2-phosphotransferase (EC 2.7.1.40), encoded by hdu:HD_0446.
- NADP + L-Malate <=> NADPH + CO2 + Pyruvate in the cytosol. Malate Dehydrogenase (Oxaloacetate Decarboxylating) (Nadp+) (EC 1.1.1.40), encoded by hdu:HD_1247.
- CoA + Pyruvate <=> Acetyl-CoA + Formate in the cytosol. Pyruvate Formate Lyase (EC 2.3.1.54), encoded by hdu:HD_0990 or bhud:A6A11_07110.
- L-Lactate + 2 Cytochrome c3+ <=> Pyruvate + 2 H+ + 2 Cytochrome c2+ in the cytosol. L-Lactate Dehydrogenase (Ferricytochrome) (EC 1.1.2.3), encoded by hdu:HD_0084.
- (R)-S-Lactoylglutathione + H2O <=> D-Lactate + GSH + H+ in the cytosol. Glyoxalase Ii (EC 3.1.2.6), encoded by hdu:HD_1020 or vta:A2320 or hdu:HD_1197.
- (R)-S-Lactoylglutathione <=> 2-Oxopropanal + GSH in the cytosol. (R)-S-Lactoylglutathione methylglyoxal-lyase (isomerizing) (EC 4.4.1.5), encoded by hdu:HD_0610.

Genes: hdu:HD_0784, hdu:HD_0783, hdu:HD_0446, hdu:HD_0165, hdu:HD_1247, hdu:HD_1020, vta:A2320, hdu:HD_1197, hdu:HD_0990, bhud:A6A11_07110, hdu:HD_0610, hdu:HD_0084